Tyrosine, Tryptophan, and Phenylalanine Metabolism in Bacillus coagulans DSM 1 ATCC 7050
Subsystem of EMBL GEMs Bacillus coagulans DSM 1 ATCC 7050, a genome-scale metabolic model of Bacillus coagulans DSM 1 ATCC 7050. It holds 20 reactions and 23 genes.
The model file names no subsystems; reactions are grouped by the subsystem or pathway that their identifiers have in BiGG, VMH, KEGG or MetaCyc, so a group may be only a fragment of its pathway.

- D-Erythrose 4-phosphate + H2O + Phosphoenolpyruvate => 2-Dehydro-3-deoxy-D-arabino-heptonate 7-phosphate + Phosphate in the cytosol. 3-deoxy-D-arabino-heptulosonate 7-phosphate synthetase (EC 2.5.1.54), encoded by BF29_RS05515 [WP_029141444_1].
- 2-Dehydro-3-deoxy-D-arabino-heptonate 7-phosphate => 3-Dehydroquinate + Phosphate in the cytosol. 3-dehydroquinate synthase (EC 4.2.3.4), encoded by aroB [WP_019720946_1].
- 3-Dehydroquinate => 3-Dehydroshikimate + H2O in the cytosol. 3-dehydroquinate dehydratase, irreversible (EC 4.2.1.10), encoded by aroQ [WP_029142195_1].
- 3-Dehydroshikimate + H+ + NADPH <=> NADP+ + Shikimate in the cytosol. Shikimate dehydrogenase (EC 1.1.1.282), encoded by aroE [WP_029141917_1].
- ATP + Shikimate => ADP + H+ + Shikimate 5-phosphate in the cytosol. Shikimate kinase (EC 2.7.1.71), encoded by BF29_RS03710 [WP_029142071_1].
- Phosphoenolpyruvate + Shikimate 5-phosphate <=> 5-O-(1-Carboxyvinyl)-3-phosphoshikimate + Phosphate in the cytosol. 3-phosphoshikimate 1-carboxyvinyltransferase (EC 2.5.1.19), encoded by aroA [WP_029141516_1].
- 5-O-(1-Carboxyvinyl)-3-phosphoshikimate => Chorismate + Phosphate in the cytosol. Chorismate synthase (EC 4.2.3.5), encoded by aroC [WP_013859506_1].
- Chorismate + L-Glutamine => Anthranilate + L-Glutamate + H+ + Pyruvate in the cytosol. Anthranilate synthase (EC 4.1.3.27), encoded by BF29_RS06905 [WP_019721259_1] or trpD [WP_029141648_1] or (BF29_RS07390 [WP_029141649_1] and trpE [WP_029141650_1]).
- Anthranilate + 5-Phospho-alpha-D-ribose 1-diphosphate => Diphosphate + N-(5-Phospho-D-ribosyl)anthranilate in the cytosol. Anthranilate phosphoribosyltransferase (EC 2.4.2.18), encoded by trpD [WP_029141648_1].
- N-(5-Phospho-D-ribosyl)anthranilate => 1-(2-Carboxyphenylamino)-1-deoxy-D-ribulose 5-phosphate in the cytosol. Phosphoribosylanthranilate isomerase (irreversible) (EC 5.3.1.24), encoded by trpCF [WP_029141647_1].
- 1-(2-Carboxyphenylamino)-1-deoxy-D-ribulose 5-phosphate + H+ => C'-(3-Indolyl)-glycerol 3-phosphate + CO2 + H2O in the cytosol. Indole-3-glycerol-phosphate synthase (EC 4.1.1.48), encoded by trpCF [WP_029141647_1].
- C'-(3-Indolyl)-glycerol 3-phosphate + L-Serine => Glyceraldehyde 3-phosphate + H2O + L-Tryptophan in the cytosol. Tryptophan synthase (indoleglycerol phosphate) (EC 4.2.1.20), encoded by trpA [WP_029141645_1] and trpB [WP_029141646_1].
- C'-(3-Indolyl)-glycerol 3-phosphate => Glyceraldehyde 3-phosphate + Indole in the cytosol. Tryptophan synthase (indoleglycerol phosphate) (EC 4.2.1.20), encoded by trpA [WP_029141645_1].
- Indole + L-Serine => H2O + L-Tryptophan in the cytosol. Tryptophan synthase (indole) (EC 4.2.1.20), encoded by trpB [WP_029141646_1].
- 2-Oxoglutarate + L-Phenylalanine <=> L-Glutamate + Phenylpyruvate in the cytosol. Phenylalanine transaminase (EC 2.6.1.9), encoded by hisC [WP_013859503_1] or BF29_RS15095 [WP_017553166_1] or BF29_RS02640 [WP_029141470_1] or hisH [WP_029141625_1] or BF29_RS14490 [WP_029142618_1].
- 2-Oxoglutarate + L-Tyrosine <=> 3-(4-Hydroxyphenyl)pyruvate + L-Glutamate in the cytosol. Tyrosine transaminase (EC 2.6.1.1, 2.6.1.5, 2.6.1.57), encoded by hisC [WP_013859503_1] or BF29_RS15095 [WP_017553166_1] or BF29_RS02640 [WP_029141470_1] or hisH [WP_029141625_1].
- CoA + Phenylpyruvate + Ferredoxin (oxidized form 4:2) <=> CO2 + H+ + Phenylacetyl-CoA + Ferredoxin (reduced form 4:2) in the cytosol. Indolepyruvate ferredoxin oxidoreductase (phenylpyvurate), no gene assigned.
- Chorismate => Prephenate in the cytosol. Chorismate mutase (EC 5.4.99.5), encoded by BF29_RS04580 [WP_014097873_1] or aroH [WP_017552414_1] or BF29_RS05515 [WP_029141444_1].
- NAD+ + Prephenate => 3-(4-Hydroxyphenyl)pyruvate + CO2 + NADH in the cytosol. Prephenate dehydrogenase (EC 1.3.1.12), encoded by BF29_RS03030 [WP_029141517_1].
- H+ + Prephenate => CO2 + H2O + Phenylpyruvate in the cytosol. Prephenate dehydratase (EC 4.2.1.91), encoded by pheA [WP_029141937_1].